Pathway: Pentose phosphate pathway - Martelella sp. AD-3
KEGG pathway maad00030
Organism: Martelella sp. AD-3 (Prokaryotes > Bacteria > Alphaproteobacteria > Martelella)
Derived from the reference map by orthology, which does not show that the pathway is active here.
Class: Metabolism > Carbohydrate metabolism

[Pentose phosphate pathway (Pentose phosphate cycle) (module M00004, complete in this genome)]
(1) beta-D-Glucose 6-phosphate => D-Glucono-1,5-lactone 6-phosphate. beta-D-Glucose 6-phosphate + NADP+ <=> D-Glucono-1,5-lactone 6-phosphate + NADPH + H+ (R02736, EC 1.1.1.363, 1.1.1.49). Catalysed by glucose-6-phosphate 1-dehydrogenase: AZF01_15060, AZF01_07255. Alternatively: beta-D-Glucose 6-phosphate + NAD+ <=> D-Glucono-1,5-lactone 6-phosphate + NADH + H+ (R10907, EC 1.1.1.363). Catalysed by glucose-6-phosphate 1-dehydrogenase: AZF01_15060, AZF01_07255.
(2) D-Glucono-1,5-lactone 6-phosphate => 6-Phospho-D-gluconate. D-Glucono-1,5-lactone 6-phosphate + H2O <=> 6-Phospho-D-gluconate (R02035, EC 3.1.1.31). Catalysed by 6-phosphogluconolactonase: AZF01_15065.
(3) 6-Phospho-D-gluconate => D-Ribulose 5-phosphate. 6-Phospho-D-gluconate + NADP+ <=> D-Ribulose 5-phosphate + CO2 + NADPH + H+ (R01528, EC 1.1.1.44). Catalysed by 6-phosphogluconate dehydrogenase: AZF01_06005, AZF01_07250. Alternatively: 6-Phospho-D-gluconate + NAD+ <=> D-Ribulose 5-phosphate + CO2 + NADH + H+ (R10221, EC 1.1.1.343). Catalysed by 6-phosphogluconate dehydrogenase: AZF01_06005, AZF01_07250.
(4) D-Ribulose 5-phosphate <=> D-Xylulose 5-phosphate (R01529, EC 5.1.3.1). Catalysed by ribulose-phosphate 3-epimerase: AZF01_11715.
(5) From the product of step 3: D-Ribulose 5-phosphate <=> D-Ribose 5-phosphate. D-Ribose 5-phosphate <=> D-Ribulose 5-phosphate (R01056, EC 5.3.1.6). Catalysed by ribose 5-phosphate isomerase A: AZF01_11280.
(6) D-Ribose 5-phosphate + D-Xylulose 5-phosphate <=> Sedoheptulose 7-phosphate + D-Glyceraldehyde 3-phosphate. Sedoheptulose 7-phosphate + D-Glyceraldehyde 3-phosphate <=> D-Ribose 5-phosphate + D-Xylulose 5-phosphate (R01641, EC 2.2.1.1). Catalysed by transketolase: AZF01_07135, AZF01_17905, AZF01_17910, AZF01_14680.
(7) Sedoheptulose 7-phosphate + D-Glyceraldehyde 3-phosphate <=> D-Erythrose 4-phosphate + D-Fructose 6-phosphate (R08575, EC 2.2.1.2). Catalysed by transaldolase: AZF01_20925.
(8) D-Erythrose 4-phosphate + D-Xylulose 5-phosphate <=> D-Fructose 6-phosphate + D-Glyceraldehyde 3-phosphate. D-Fructose 6-phosphate + D-Glyceraldehyde 3-phosphate <=> D-Erythrose 4-phosphate + D-Xylulose 5-phosphate (R01067, EC 2.2.1.1). Catalysed by transketolase: AZF01_07135, AZF01_17905, AZF01_17910, AZF01_14680.
(9) D-Fructose 6-phosphate <=> alpha-D-Glucose 6-phosphate. alpha-D-Glucose 6-phosphate <=> D-Fructose 6-phosphate (R13199, EC 5.3.1.9). Catalysed by glucose-6-phosphate isomerase: AZF01_20905.
(10) alpha-D-Glucose 6-phosphate <=> beta-D-Glucose 6-phosphate (R02739, EC 5.3.1.9). Catalysed by glucose-6-phosphate isomerase: AZF01_20905.

[Entner-Doudoroff pathway, glucose-6P => glyceraldehyde-3P + pyruvate (module M00008, complete in this genome)]
(1) beta-D-Glucose 6-phosphate => D-Glucono-1,5-lactone 6-phosphate. Reaction R02736 (AZF01_15060, AZF01_07255), as in step 1 of module M00004.
(2) D-Glucono-1,5-lactone 6-phosphate => 6-Phospho-D-gluconate. Reaction R02035 (AZF01_15065), as in step 2 of module M00004.
(3) 6-Phospho-D-gluconate => 2-Dehydro-3-deoxy-6-phospho-D-gluconate. 6-Phospho-D-gluconate <=> 2-Dehydro-3-deoxy-6-phospho-D-gluconate + H2O (R02036, EC 4.2.1.12). Catalysed by phosphogluconate dehydratase: AZF01_10575, AZF01_15070.
(4) 2-Dehydro-3-deoxy-6-phospho-D-gluconate <=> D-Glyceraldehyde 3-phosphate + Pyruvate (R05605, EC 4.1.2.14). Catalysed by 2-dehydro-3-deoxyphosphogluconate aldolase / (4S)-4-hydroxy-2-oxoglutarate aldolase: AZF01_20815.

[Further reactions]
  D-Fructose 1,6-bisphosphate <=> D-Glyceraldehyde 3-phosphate. D-Fructose 1,6-bisphosphate <=> Glycerone phosphate + D-Glyceraldehyde 3-phosphate (R01068, EC 4.1.2.13). Catalysed by fructose-bisphosphate aldolase, class II: AZF01_10605, AZF01_04350.
  D-Ribose 5-phosphate <=> 5-Phospho-alpha-D-ribose 1-diphosphate. ATP + D-Ribose 5-phosphate <=> AMP + 5-Phospho-alpha-D-ribose 1-diphosphate (R01049, EC 2.7.6.1). Catalysed by ribose-phosphate pyrophosphokinase: AZF01_02815.
  2-Dehydro-3-deoxy-D-gluconate => 2-Dehydro-3-deoxy-6-phospho-D-gluconate. ATP + 2-Dehydro-3-deoxy-D-gluconate <=> ADP + 2-Dehydro-3-deoxy-6-phospho-D-gluconate (R01541, EC 2.7.1.45). Catalysed by 2-dehydro-3-deoxygluconokinase: AZF01_16325.
  D-Xylulose 5-phosphate => D-Glyceraldehyde 3-phosphate. D-Xylulose 5-phosphate + Orthophosphate <=> Acetyl phosphate + D-Glyceraldehyde 3-phosphate + H2O (R01621, EC 4.1.2.9). Catalysed by xylulose-5-phosphate/fructose-6-phosphate phosphoketolase: AZF01_06755.
  D-Fructose 6-phosphate <=> D-Fructose 1,6-bisphosphate. Diphosphate + D-Fructose 6-phosphate <=> Orthophosphate + D-Fructose 1,6-bisphosphate (R00764, EC 2.7.1.90). Catalysed by diphosphate-dependent phosphofructokinase: AZF01_05695.
  alpha-D-Glucose 6-phosphate <=> beta-D-Fructose 6-phosphate (R02740, EC 5.3.1.9). Catalysed by glucose-6-phosphate isomerase: AZF01_20905.
  D-Gluconic acid => 6-Phospho-D-gluconate. ATP + D-Gluconic acid <=> ADP + 6-Phospho-D-gluconate (R01737, EC 2.7.1.12). Catalysed by gluconokinase: AZF01_20485, AZF01_21130.
  D-Gluconic acid => 2-Keto-D-gluconic acid. D-Gluconic acid + FAD <=> 2-Keto-D-gluconic acid + FADH2 (R01741, EC 1.1.99.3). Catalysed by gluconate 2-dehydrogenase alpha chain: AZF01_21920; gluconate 2-dehydrogenase gamma chain: AZF01_21915.
  D-Glycerate => 2-Phospho-D-glycerate. D-Glycerate + ATP <=> 2-Phospho-D-glycerate + ADP (R08572, EC 2.7.1.165). Catalysed by glycerate 2-kinase: AZF01_03535.
  D-Glucono-1,5-lactone => D-Gluconic acid. D-Glucono-1,5-lactone + H2O <=> D-Gluconic acid (R01519, EC 3.1.1.17). Catalysed by gluconolactonase: AZF01_21170.
  D-Ribose <=> D-Ribose 5-phosphate. ATP + D-Ribose <=> ADP + D-Ribose 5-phosphate (R01051, EC 2.7.1.15). Catalysed by ribokinase: AZF01_12590, AZF01_18040.
  alpha-D-Ribose 1-phosphate <=> D-Ribose 5-phosphate (R01057, EC 5.4.2.2, 5.4.2.7). Catalysed by phosphoglucomutase: AZF01_05470; phosphopentomutase: AZF01_14030.
  2-Deoxy-D-ribose 1-phosphate <=> 2-Deoxy-D-ribose 5-phosphate (R02749, EC 5.4.2.7). Catalysed by phosphopentomutase: AZF01_14030.
  2-Deoxy-D-ribose 5-phosphate <=> D-Glyceraldehyde 3-phosphate. 2-Deoxy-D-ribose 5-phosphate <=> D-Glyceraldehyde 3-phosphate + Acetaldehyde (R01066, EC 4.1.2.4). Catalysed by deoxyribose-phosphate aldolase: AZF01_02410.
  Deoxyribose <=> 2-Deoxy-D-ribose 5-phosphate. 2-Deoxy-D-ribose 5-phosphate + ADP <=> Deoxyribose + ATP (R02750, EC 2.7.1.15). Catalysed by ribokinase: AZF01_12590, AZF01_18040.
  D-Glucose => D-Glucono-1,5-lactone. D-Glucose + Ubiquinone <=> D-Glucono-1,5-lactone + Ubiquinol (R06620, EC 1.1.5.2). Catalysed by quinoprotein glucose dehydrogenase: AZF01_03650.
  D-Ribose 1,5-bisphosphate => 5-Phospho-alpha-D-ribose 1-diphosphate. D-Ribose 1,5-bisphosphate + ATP <=> 5-Phospho-alpha-D-ribose 1-diphosphate + ADP (R06836, EC 2.7.4.23). Catalysed by ribose 1,5-bisphosphokinase: AZF01_00015.
  D-Glucosaminate-6-phosphate => 2-Dehydro-3-deoxy-6-phospho-D-gluconate. D-Glucosaminate-6-phosphate <=> 2-Dehydro-3-deoxy-6-phospho-D-gluconate + Ammonia (R10408, EC 4.3.1.29). Catalysed by D-glucosaminate-6-phosphate ammonia-lyase: AZF01_21270.

[Modules complete in this genome]
  Glucuronate degradation, glucuronate => pyruvate + glyceraldehyde-3P (M00061)
  Pentose phosphate pathway (Pentose phosphate cycle) (M00004)
  PRPP biosynthesis, ribose-5P => PRPP (M00005)
  Pentose phosphate pathway, oxidative phase, glucose-6P => ribulose-5P (M00006)
  Pentose phosphate pathway, non-oxidative phase, fructose-6P => ribose-5P (M00007)
  Entner-Doudoroff pathway, glucose-6P => glyceraldehyde-3P + pyruvate (M00008)
